MapMan bin: Cellular respiration > oxidative phosphorylation > NADH dehydrogenase complex > non-core modules > alpha subcomplex > component NDUFA2
Species: Saccharum spontaneum
Database: MapMan bin assignment (PLAZA 5.0)
Identifier: 2.4.1.4.1.2
Parent bin: Cellular respiration > oxidative phosphorylation > NADH dehydrogenase complex > non-core modules > alpha subcomplex

Genes assigned to this bin (4):
Sspon.07G0011920-3C Sspon.07G0011920-4D Sspon.07G0011920-2B Sspon.07G0011920-1A
